One subsystem of phaeogem Aureococcus anophagefferens, a genome-scale metabolic model of Aureococcus anophagefferens: 5 reactions and 32 genes.

- 2-phospho-D-glycerate <-> phosphoenolpyruvate + H2O in the cytosol. 2-Phospho-D-glycerate hydro-lyase, encoded by (EGB08333) or (EGB09778) or (EGB04440) or (EGB13011).
- H+ + phosphoenolpyruvate + ADP -> pyruvate + ATP in the cytosol. ATP:pyruvate O2-phosphotransferase, encoded by (EGB09412 and EGB08740) or (EGB05557) or (EGB06755 and EGB09670) or (EGB05272) or (EGB10034) or (EGB13191).
- pyruvate + NAD+ + coenzyme A -> acetyl-CoA + CO2 + NADH in the cytosol. pyruvate dehydrogenase (NAD+), encoded by (EGB09355) or (EGB06463).
- 2-phospho-D-glycerate <-> 3-phospho-D-glycerate in the cytosol. 2-Phospho-D-glycerate 2,3-phosphomutase, encoded by (EGB09570) or (EGB10687 and EGB02990 and EGB08396 and EGB11330 and EGB07387) or (EGB03220 and EGB03219) or (EGB13012) or (EGB04458) or (EGB05499).
- 3-phospho-D-glycerate + ATP <-> 3-phospho-D-glyceroyl phosphate + ADP in the cytosol. ATP:3-phospho-D-glycerate 1-phosphotransferase, encoded by (EGB06845) or (EGB09450) or (EGB10290) or (EGB10845) or (EGB09152) or (EGB11162) or (EGB07870).

Subsystem: 1-butanol autotrophic biosynthesis (engineered)